MapMan bin: Secondary metabolism > phenolics > flavonoid biosynthesis > flavones > type-I flavone synthase
Species: Salvia bowleyana
Database: MapMan bin assignment (PLAZA 5.0)
Identifier: 9.2.2.4.1
Parent bin: Secondary metabolism > phenolics > flavonoid biosynthesis > flavones

Genes assigned to this bin (5):
SalBow4G0449, SalBow4G0580, SalBow5G0343, SalBow5G0775, SalBow5G2642
